Organism: Oryza sativa Indica Group
Source: PlantRegMap (part 2 of 9)
Method: promoter scan with the factor's binding motif, no further support

Genes with the motif in their promoter, continued:
BGIOSGA004507, BGIOSGA004508, BGIOSGA004510, BGIOSGA004511, BGIOSGA004513, BGIOSGA004515, BGIOSGA004518, BGIOSGA004519, BGIOSGA004522, BGIOSGA004524, BGIOSGA004529, BGIOSGA004531, BGIOSGA004534, BGIOSGA004536, BGIOSGA004539, BGIOSGA004541, BGIOSGA004546, BGIOSGA004547, BGIOSGA004554, BGIOSGA004556, BGIOSGA004558, BGIOSGA004559, BGIOSGA004561, BGIOSGA004562, BGIOSGA004564,
BGIOSGA004565, BGIOSGA004566, BGIOSGA004567, BGIOSGA004569, BGIOSGA004570, BGIOSGA004571, BGIOSGA004572, BGIOSGA004573, BGIOSGA004574, BGIOSGA004577, BGIOSGA004578, BGIOSGA004581, BGIOSGA004583, BGIOSGA004586, BGIOSGA004588, BGIOSGA004590, BGIOSGA004597, BGIOSGA004600, BGIOSGA004605, BGIOSGA004607, BGIOSGA004611, BGIOSGA004612, BGIOSGA004615, BGIOSGA004618, BGIOSGA004619,
BGIOSGA004620, BGIOSGA004621, BGIOSGA004625, BGIOSGA004629, BGIOSGA004632, BGIOSGA004633, BGIOSGA004638, BGIOSGA004640, BGIOSGA004641, BGIOSGA004642, BGIOSGA004643, BGIOSGA004645, BGIOSGA004646, BGIOSGA004647, BGIOSGA004648, BGIOSGA004650, BGIOSGA004651, BGIOSGA004652, BGIOSGA004654, BGIOSGA004656, BGIOSGA004659, BGIOSGA004660, BGIOSGA004664, BGIOSGA004665, BGIOSGA004666,
BGIOSGA004667, BGIOSGA004669, BGIOSGA004673, BGIOSGA004676, BGIOSGA004677, BGIOSGA004679, BGIOSGA004680, BGIOSGA004681, BGIOSGA004682, BGIOSGA004684, BGIOSGA004685, BGIOSGA004687, BGIOSGA004688, BGIOSGA004689, BGIOSGA004690, BGIOSGA004692, BGIOSGA004694, BGIOSGA004695, BGIOSGA004700, BGIOSGA004705, BGIOSGA004706, BGIOSGA004708, BGIOSGA004709, BGIOSGA004722, BGIOSGA004725,
BGIOSGA004727, BGIOSGA004730, BGIOSGA004732, BGIOSGA004735, BGIOSGA004737, BGIOSGA004738, BGIOSGA004739, BGIOSGA004743, BGIOSGA004745, BGIOSGA004748, BGIOSGA004750, BGIOSGA004751, BGIOSGA004753, BGIOSGA004754, BGIOSGA004755, BGIOSGA004762, BGIOSGA004763, BGIOSGA004765, BGIOSGA004768, BGIOSGA004769, BGIOSGA004774, BGIOSGA004777, BGIOSGA004778, BGIOSGA004780, BGIOSGA004781,
BGIOSGA004785, BGIOSGA004787, BGIOSGA004789, BGIOSGA004793, BGIOSGA004797, BGIOSGA004798, BGIOSGA004799, BGIOSGA004800, BGIOSGA004801, BGIOSGA004802, BGIOSGA004804, BGIOSGA004805, BGIOSGA004806, BGIOSGA004810, BGIOSGA004814, BGIOSGA004830, BGIOSGA004831, BGIOSGA004832, BGIOSGA004834, BGIOSGA004835, BGIOSGA004836, BGIOSGA004839, BGIOSGA004847, BGIOSGA004848, BGIOSGA004849,
BGIOSGA004853, BGIOSGA004856, BGIOSGA004859, BGIOSGA004861, BGIOSGA004863, BGIOSGA004866, BGIOSGA004868, BGIOSGA004869, BGIOSGA004870, BGIOSGA004872, BGIOSGA004873, BGIOSGA004878, BGIOSGA004883, BGIOSGA004887, BGIOSGA004889, BGIOSGA004891, BGIOSGA004894, BGIOSGA004895, BGIOSGA004897, BGIOSGA004901, BGIOSGA004903, BGIOSGA004904, BGIOSGA004907, BGIOSGA004908, BGIOSGA004911,
BGIOSGA004913, BGIOSGA004914, BGIOSGA004920, BGIOSGA004922, BGIOSGA004924, BGIOSGA004926, BGIOSGA004927, BGIOSGA004928, BGIOSGA004930, BGIOSGA004931, BGIOSGA004933, BGIOSGA004937, BGIOSGA004939, BGIOSGA004944, BGIOSGA004945, BGIOSGA004946, BGIOSGA004947, BGIOSGA004950, BGIOSGA004951, BGIOSGA004952, BGIOSGA004954, BGIOSGA004955, BGIOSGA004956, BGIOSGA004961, BGIOSGA004963,
BGIOSGA004966, BGIOSGA004967, BGIOSGA004969, BGIOSGA004970, BGIOSGA004974, BGIOSGA004977, BGIOSGA004978, BGIOSGA004979, BGIOSGA004981, BGIOSGA004982, BGIOSGA004983, BGIOSGA004986, BGIOSGA004987, BGIOSGA004988, BGIOSGA004989, BGIOSGA004990, BGIOSGA004991, BGIOSGA004992, BGIOSGA004994, BGIOSGA004995, BGIOSGA004996, BGIOSGA005002, BGIOSGA005003, BGIOSGA005005, BGIOSGA005007,
BGIOSGA005009, BGIOSGA005010, BGIOSGA005012, BGIOSGA005014, BGIOSGA005016, BGIOSGA005018, BGIOSGA005021, BGIOSGA005022, BGIOSGA005023, BGIOSGA005026, BGIOSGA005027, BGIOSGA005028, BGIOSGA005029, BGIOSGA005030, BGIOSGA005031, BGIOSGA005034, BGIOSGA005036, BGIOSGA005038, BGIOSGA005041, BGIOSGA005043, BGIOSGA005044, BGIOSGA005047, BGIOSGA005049, BGIOSGA005051, BGIOSGA005054,
BGIOSGA005056, BGIOSGA005057, BGIOSGA005058, BGIOSGA005062, BGIOSGA005064, BGIOSGA005069, BGIOSGA005070, BGIOSGA005071, BGIOSGA005072, BGIOSGA005073, BGIOSGA005075, BGIOSGA005076, BGIOSGA005079, BGIOSGA005085, BGIOSGA005086, BGIOSGA005087, BGIOSGA005090, BGIOSGA005092, BGIOSGA005097, BGIOSGA005099, BGIOSGA005101, BGIOSGA005102, BGIOSGA005103, BGIOSGA005104, BGIOSGA005105,
BGIOSGA005113, BGIOSGA005118, BGIOSGA005119, BGIOSGA005120, BGIOSGA005122, BGIOSGA005124, BGIOSGA005126, BGIOSGA005131, BGIOSGA005132, BGIOSGA005133, BGIOSGA005138, BGIOSGA005144, BGIOSGA005145, BGIOSGA005146, BGIOSGA005153, BGIOSGA005160, BGIOSGA005161, BGIOSGA005162, BGIOSGA005163, BGIOSGA005164, BGIOSGA005173, BGIOSGA005174, BGIOSGA005176, BGIOSGA005179, BGIOSGA005180,
BGIOSGA005181, BGIOSGA005182, BGIOSGA005183, BGIOSGA005184, BGIOSGA005185, BGIOSGA005188, BGIOSGA005191, BGIOSGA005192, BGIOSGA005196, BGIOSGA005203, BGIOSGA005204, BGIOSGA005205, BGIOSGA005206, BGIOSGA005207, BGIOSGA005208, BGIOSGA005211, BGIOSGA005212, BGIOSGA005215, BGIOSGA005219, BGIOSGA005224, BGIOSGA005225, BGIOSGA005228, BGIOSGA005230, BGIOSGA005232, BGIOSGA005236,
BGIOSGA005239, BGIOSGA005240, BGIOSGA005241, BGIOSGA005242, BGIOSGA005244, BGIOSGA005247, BGIOSGA005249, BGIOSGA005251, BGIOSGA005254, BGIOSGA005255, BGIOSGA005257, BGIOSGA005258, BGIOSGA005265, BGIOSGA005266, BGIOSGA005267, BGIOSGA005268, BGIOSGA005269, BGIOSGA005273, BGIOSGA005274, BGIOSGA005276, BGIOSGA005279, BGIOSGA005282, BGIOSGA005284, BGIOSGA005285, BGIOSGA005286,
BGIOSGA005288, BGIOSGA005291, BGIOSGA005292, BGIOSGA005293, BGIOSGA005294, BGIOSGA005295, BGIOSGA005296, BGIOSGA005300, BGIOSGA005301, BGIOSGA005304, BGIOSGA005305, BGIOSGA005306, BGIOSGA005307, BGIOSGA005313, BGIOSGA005314, BGIOSGA005316, BGIOSGA005317, BGIOSGA005319, BGIOSGA005323, BGIOSGA005326, BGIOSGA005327, BGIOSGA005330, BGIOSGA005331, BGIOSGA005332, BGIOSGA005336,
BGIOSGA005338, BGIOSGA005343, BGIOSGA005346, BGIOSGA005348, BGIOSGA005351, BGIOSGA005352, BGIOSGA005354, BGIOSGA005357, BGIOSGA005359, BGIOSGA005360, BGIOSGA005361, BGIOSGA005363, BGIOSGA005364, BGIOSGA005371, BGIOSGA005372, BGIOSGA005373, BGIOSGA005376, BGIOSGA005381, BGIOSGA005382, BGIOSGA005383, BGIOSGA005384, BGIOSGA005386, BGIOSGA005388, BGIOSGA005391, BGIOSGA005393,
BGIOSGA005399, BGIOSGA005400, BGIOSGA005402, BGIOSGA005403, BGIOSGA005404, BGIOSGA005406, BGIOSGA005409, BGIOSGA005410, BGIOSGA005411, BGIOSGA005413, BGIOSGA005417, BGIOSGA005420, BGIOSGA005422, BGIOSGA005425, BGIOSGA005426, BGIOSGA005430, BGIOSGA005432, BGIOSGA005433, BGIOSGA005434, BGIOSGA005435, BGIOSGA005436, BGIOSGA005437, BGIOSGA005439, BGIOSGA005440, BGIOSGA005443,
BGIOSGA005444, BGIOSGA005445, BGIOSGA005446, BGIOSGA005448, BGIOSGA005449, BGIOSGA005452, BGIOSGA005455, BGIOSGA005456, BGIOSGA005457, BGIOSGA005459, BGIOSGA005460, BGIOSGA005463, BGIOSGA005464, BGIOSGA005465, BGIOSGA005466, BGIOSGA005468, BGIOSGA005472, BGIOSGA005474, BGIOSGA005476, BGIOSGA005478, BGIOSGA005481, BGIOSGA005484, BGIOSGA005486, BGIOSGA005487, BGIOSGA005489,
BGIOSGA005490, BGIOSGA005493, BGIOSGA005494, BGIOSGA005495, BGIOSGA005497, BGIOSGA005499, BGIOSGA005502, BGIOSGA005506, BGIOSGA005507, BGIOSGA005508, BGIOSGA005512, BGIOSGA005515, BGIOSGA005518, BGIOSGA005519, BGIOSGA005524, BGIOSGA005527, BGIOSGA005529, BGIOSGA005530, BGIOSGA005536, BGIOSGA005537, BGIOSGA005540, BGIOSGA005542, BGIOSGA005543, BGIOSGA005544, BGIOSGA005545,
BGIOSGA005546, BGIOSGA005547, BGIOSGA005548, BGIOSGA005553, BGIOSGA005556, BGIOSGA005559, BGIOSGA005560, BGIOSGA005561, BGIOSGA005564, BGIOSGA005572, BGIOSGA005574, BGIOSGA005577, BGIOSGA005578, BGIOSGA005581, BGIOSGA005582, BGIOSGA005583, BGIOSGA005584, BGIOSGA005586, BGIOSGA005587, BGIOSGA005588, BGIOSGA005589, BGIOSGA005590, BGIOSGA005595, BGIOSGA005600, BGIOSGA005601,
BGIOSGA005603, BGIOSGA005604, BGIOSGA005611, BGIOSGA005612, BGIOSGA005613, BGIOSGA005614, BGIOSGA005617, BGIOSGA005620, BGIOSGA005626, BGIOSGA005629, BGIOSGA005631, BGIOSGA005634, BGIOSGA005635, BGIOSGA005636, BGIOSGA005645, BGIOSGA005646, BGIOSGA005650, BGIOSGA005651, BGIOSGA005653, BGIOSGA005654, BGIOSGA005655, BGIOSGA005656, BGIOSGA005657, BGIOSGA005660, BGIOSGA005662,
BGIOSGA005664, BGIOSGA005665, BGIOSGA005666, BGIOSGA005670, BGIOSGA005674, BGIOSGA005675, BGIOSGA005677, BGIOSGA005678, BGIOSGA005680, BGIOSGA005681, BGIOSGA005682, BGIOSGA005683, BGIOSGA005684, BGIOSGA005686, BGIOSGA005687, BGIOSGA005688, BGIOSGA005689, BGIOSGA005690, BGIOSGA005691, BGIOSGA005693, BGIOSGA005696, BGIOSGA005699, BGIOSGA005702, BGIOSGA005705, BGIOSGA005706,
BGIOSGA005707, BGIOSGA005710, BGIOSGA005711, BGIOSGA005714, BGIOSGA005716, BGIOSGA005719, BGIOSGA005723, BGIOSGA005725, BGIOSGA005726, BGIOSGA005727, BGIOSGA005728, BGIOSGA005729, BGIOSGA005730, BGIOSGA005735, BGIOSGA005740, BGIOSGA005741, BGIOSGA005745, BGIOSGA005746, BGIOSGA005748, BGIOSGA005749, BGIOSGA005752, BGIOSGA005753, BGIOSGA005754, BGIOSGA005758, BGIOSGA005760,
BGIOSGA005761, BGIOSGA005765, BGIOSGA005766, BGIOSGA005768, BGIOSGA005769, BGIOSGA005780, BGIOSGA005781, BGIOSGA005782, BGIOSGA005787, BGIOSGA005788, BGIOSGA005789, BGIOSGA005791, BGIOSGA005794, BGIOSGA005795, BGIOSGA005797, BGIOSGA005801, BGIOSGA005802, BGIOSGA005812, BGIOSGA005813, BGIOSGA005815, BGIOSGA005816, BGIOSGA005822, BGIOSGA005823, BGIOSGA005824, BGIOSGA005825,
BGIOSGA005837, BGIOSGA005839, BGIOSGA005840, BGIOSGA005841, BGIOSGA005843, BGIOSGA005844, BGIOSGA005852, BGIOSGA005853, BGIOSGA005854, BGIOSGA005857, BGIOSGA005858, BGIOSGA005860, BGIOSGA005863, BGIOSGA005868, BGIOSGA005870, BGIOSGA005872, BGIOSGA005876, BGIOSGA005877, BGIOSGA005879, BGIOSGA005881, BGIOSGA005882, BGIOSGA005884, BGIOSGA005885, BGIOSGA005886, BGIOSGA005890,
BGIOSGA005891, BGIOSGA005895, BGIOSGA005897, BGIOSGA005905, BGIOSGA005906, BGIOSGA005908, BGIOSGA005911, BGIOSGA005912, BGIOSGA005913, BGIOSGA005914, BGIOSGA005915, BGIOSGA005916, BGIOSGA005922, BGIOSGA005929, BGIOSGA005930, BGIOSGA005931, BGIOSGA005938, BGIOSGA005939, BGIOSGA005942, BGIOSGA005947, BGIOSGA005949, BGIOSGA005952, BGIOSGA005954, BGIOSGA005957, BGIOSGA005960,
BGIOSGA005961, BGIOSGA005962, BGIOSGA005963, BGIOSGA005966, BGIOSGA005967, BGIOSGA005968, BGIOSGA005969, BGIOSGA005970, BGIOSGA005971, BGIOSGA005973, BGIOSGA005975, BGIOSGA005978, BGIOSGA005979, BGIOSGA005980, BGIOSGA005983, BGIOSGA005984, BGIOSGA005985, BGIOSGA005987, BGIOSGA005988, BGIOSGA005992, BGIOSGA005995, BGIOSGA006000, BGIOSGA006001, BGIOSGA006003, BGIOSGA006004,
BGIOSGA006008, BGIOSGA006013, BGIOSGA006014, BGIOSGA006015, BGIOSGA006019, BGIOSGA006021, BGIOSGA006023, BGIOSGA006027, BGIOSGA006029, BGIOSGA006031, BGIOSGA006034, BGIOSGA006035, BGIOSGA006039, BGIOSGA006046, BGIOSGA006047, BGIOSGA006050, BGIOSGA006052, BGIOSGA006054, BGIOSGA006055, BGIOSGA006061, BGIOSGA006062, BGIOSGA006063, BGIOSGA006065, BGIOSGA006067, BGIOSGA006068,
BGIOSGA006073, BGIOSGA006075, BGIOSGA006076, BGIOSGA006079, BGIOSGA006083, BGIOSGA006084, BGIOSGA006086, BGIOSGA006087, BGIOSGA006092, BGIOSGA006095, BGIOSGA006096, BGIOSGA006098, BGIOSGA006104, BGIOSGA006107, BGIOSGA006108, BGIOSGA006110, BGIOSGA006112, BGIOSGA006116, BGIOSGA006117, BGIOSGA006118, BGIOSGA006123, BGIOSGA006124, BGIOSGA006126, BGIOSGA006129, BGIOSGA006130,
BGIOSGA006131, BGIOSGA006132, BGIOSGA006133, BGIOSGA006135, BGIOSGA006136, BGIOSGA006140, BGIOSGA006141, BGIOSGA006143, BGIOSGA006144, BGIOSGA006146, BGIOSGA006147, BGIOSGA006151, BGIOSGA006155, BGIOSGA006163, BGIOSGA006164, BGIOSGA006170, BGIOSGA006172, BGIOSGA006177, BGIOSGA006179, BGIOSGA006180, BGIOSGA006181, BGIOSGA006182, BGIOSGA006186, BGIOSGA006189, BGIOSGA006194,
BGIOSGA006195, BGIOSGA006196, BGIOSGA006197, BGIOSGA006198, BGIOSGA006202, BGIOSGA006203, BGIOSGA006205, BGIOSGA006207, BGIOSGA006208, BGIOSGA006209, BGIOSGA006211, BGIOSGA006213, BGIOSGA006216, BGIOSGA006218, BGIOSGA006219, BGIOSGA006221, BGIOSGA006222, BGIOSGA006224, BGIOSGA006225, BGIOSGA006227, BGIOSGA006232, BGIOSGA006233, BGIOSGA006234, BGIOSGA006235, BGIOSGA006237,
BGIOSGA006238, BGIOSGA006239, BGIOSGA006242, BGIOSGA006243, BGIOSGA006246, BGIOSGA006247, BGIOSGA006249, BGIOSGA006251, BGIOSGA006253, BGIOSGA006256, BGIOSGA006258, BGIOSGA006259, BGIOSGA006261, BGIOSGA006262, BGIOSGA006263, BGIOSGA006264, BGIOSGA006265, BGIOSGA006267, BGIOSGA006268, BGIOSGA006271, BGIOSGA006272, BGIOSGA006273, BGIOSGA006274, BGIOSGA006277, BGIOSGA006278,
BGIOSGA006279, BGIOSGA006280, BGIOSGA006281, BGIOSGA006285, BGIOSGA006289, BGIOSGA006290, BGIOSGA006292, BGIOSGA006293, BGIOSGA006294, BGIOSGA006296, BGIOSGA006297, BGIOSGA006298, BGIOSGA006299, BGIOSGA006301, BGIOSGA006302, BGIOSGA006310, BGIOSGA006311, BGIOSGA006312, BGIOSGA006314, BGIOSGA006315, BGIOSGA006316, BGIOSGA006317, BGIOSGA006320, BGIOSGA006323, BGIOSGA006328,
BGIOSGA006329, BGIOSGA006331, BGIOSGA006333, BGIOSGA006334, BGIOSGA006339, BGIOSGA006341, BGIOSGA006343, BGIOSGA006344, BGIOSGA006346, BGIOSGA006347, BGIOSGA006348, BGIOSGA006349, BGIOSGA006350, BGIOSGA006351, BGIOSGA006355, BGIOSGA006356, BGIOSGA006357, BGIOSGA006362, BGIOSGA006363, BGIOSGA006365, BGIOSGA006366, BGIOSGA006367, BGIOSGA006368, BGIOSGA006369, BGIOSGA006373,
BGIOSGA006374, BGIOSGA006376, BGIOSGA006381, BGIOSGA006382, BGIOSGA006383, BGIOSGA006384, BGIOSGA006385, BGIOSGA006386, BGIOSGA006389, BGIOSGA006390, BGIOSGA006398, BGIOSGA006399, BGIOSGA006402, BGIOSGA006403, BGIOSGA006404, BGIOSGA006405, BGIOSGA006407, BGIOSGA006409, BGIOSGA006415, BGIOSGA006423, BGIOSGA006429, BGIOSGA006430, BGIOSGA006431, BGIOSGA006432, BGIOSGA006436,
BGIOSGA006438, BGIOSGA006439, BGIOSGA006440, BGIOSGA006441, BGIOSGA006442, BGIOSGA006443, BGIOSGA006446, BGIOSGA006448, BGIOSGA006450, BGIOSGA006451, BGIOSGA006452, BGIOSGA006454, BGIOSGA006461, BGIOSGA006462, BGIOSGA006464, BGIOSGA006470, BGIOSGA006476, BGIOSGA006479, BGIOSGA006481, BGIOSGA006482, BGIOSGA006483, BGIOSGA006486, BGIOSGA006489, BGIOSGA006491, BGIOSGA006492,
BGIOSGA006493, BGIOSGA006495, BGIOSGA006496, BGIOSGA006497, BGIOSGA006499, BGIOSGA006501, BGIOSGA006506, BGIOSGA006507, BGIOSGA006511, BGIOSGA006512, BGIOSGA006513, BGIOSGA006516, BGIOSGA006518, BGIOSGA006519, BGIOSGA006522, BGIOSGA006527, BGIOSGA006529, BGIOSGA006531, BGIOSGA006534, BGIOSGA006541, BGIOSGA006543, BGIOSGA006550, BGIOSGA006551, BGIOSGA006553, BGIOSGA006555,
BGIOSGA006556, BGIOSGA006560, BGIOSGA006563, BGIOSGA006567, BGIOSGA006568, BGIOSGA006569, BGIOSGA006571, BGIOSGA006576, BGIOSGA006577, BGIOSGA006578, BGIOSGA006582, BGIOSGA006584, BGIOSGA006585, BGIOSGA006587, BGIOSGA006590, BGIOSGA006593, BGIOSGA006595, BGIOSGA006597, BGIOSGA006598, BGIOSGA006600, BGIOSGA006602, BGIOSGA006603, BGIOSGA006608, BGIOSGA006614, BGIOSGA006615,
BGIOSGA006616, BGIOSGA006617, BGIOSGA006623, BGIOSGA006624, BGIOSGA006627, BGIOSGA006628, BGIOSGA006630, BGIOSGA006631, BGIOSGA006633, BGIOSGA006634, BGIOSGA006637, BGIOSGA006638, BGIOSGA006640, BGIOSGA006641, BGIOSGA006646, BGIOSGA006648, BGIOSGA006651, BGIOSGA006656, BGIOSGA006657, BGIOSGA006658, BGIOSGA006660, BGIOSGA006661, BGIOSGA006662, BGIOSGA006663, BGIOSGA006667,
BGIOSGA006669, BGIOSGA006670, BGIOSGA006672, BGIOSGA006673, BGIOSGA006674, BGIOSGA006676, BGIOSGA006679, BGIOSGA006680, BGIOSGA006685, BGIOSGA006686, BGIOSGA006687, BGIOSGA006688, BGIOSGA006689, BGIOSGA006691, BGIOSGA006693, BGIOSGA006694, BGIOSGA006695, BGIOSGA006700, BGIOSGA006703, BGIOSGA006705, BGIOSGA006707, BGIOSGA006709, BGIOSGA006712, BGIOSGA006714, BGIOSGA006718,
BGIOSGA006720, BGIOSGA006729, BGIOSGA006732, BGIOSGA006734, BGIOSGA006736, BGIOSGA006737, BGIOSGA006738, BGIOSGA006739, BGIOSGA006744, BGIOSGA006745, BGIOSGA006746, BGIOSGA006748, BGIOSGA006752, BGIOSGA006753, BGIOSGA006756, BGIOSGA006759, BGIOSGA006761, BGIOSGA006765, BGIOSGA006766, BGIOSGA006770, BGIOSGA006772, BGIOSGA006773, BGIOSGA006774, BGIOSGA006775, BGIOSGA006776,
BGIOSGA006777, BGIOSGA006779, BGIOSGA006782, BGIOSGA006785, BGIOSGA006787, BGIOSGA006788, BGIOSGA006789, BGIOSGA006791, BGIOSGA006797, BGIOSGA006799, BGIOSGA006802, BGIOSGA006805, BGIOSGA006812, BGIOSGA006813, BGIOSGA006814, BGIOSGA006816, BGIOSGA006821, BGIOSGA006822, BGIOSGA006823, BGIOSGA006826, BGIOSGA006827, BGIOSGA006829, BGIOSGA006831, BGIOSGA006833, BGIOSGA006836,
BGIOSGA006837, BGIOSGA006844, BGIOSGA006847, BGIOSGA006849, BGIOSGA006850, BGIOSGA006852, BGIOSGA006857, BGIOSGA006858, BGIOSGA006860, BGIOSGA006861, BGIOSGA006863, BGIOSGA006865, BGIOSGA006866, BGIOSGA006868, BGIOSGA006869, BGIOSGA006871, BGIOSGA006872, BGIOSGA006874, BGIOSGA006875, BGIOSGA006878, BGIOSGA006879, BGIOSGA006880, BGIOSGA006884, BGIOSGA006885, BGIOSGA006889,
BGIOSGA006891, BGIOSGA006892, BGIOSGA006893, BGIOSGA006898, BGIOSGA006899, BGIOSGA006900, BGIOSGA006901, BGIOSGA006902, BGIOSGA006903, BGIOSGA006906, BGIOSGA006907, BGIOSGA006908, BGIOSGA006909, BGIOSGA006910, BGIOSGA006911, BGIOSGA006913, BGIOSGA006914, BGIOSGA006918, BGIOSGA006921, BGIOSGA006922, BGIOSGA006925, BGIOSGA006926, BGIOSGA006927, BGIOSGA006928, BGIOSGA006929,
BGIOSGA006930, BGIOSGA006931, BGIOSGA006933, BGIOSGA006934, BGIOSGA006938, BGIOSGA006939, BGIOSGA006940, BGIOSGA006941, BGIOSGA006946, BGIOSGA006947, BGIOSGA006948, BGIOSGA006949, BGIOSGA006950, BGIOSGA006951, BGIOSGA006952, BGIOSGA006957, BGIOSGA006959, BGIOSGA006960, BGIOSGA006962, BGIOSGA006963, BGIOSGA006964, BGIOSGA006966, BGIOSGA006968, BGIOSGA006969, BGIOSGA006971,
BGIOSGA006973, BGIOSGA006974, BGIOSGA006978, BGIOSGA006979, BGIOSGA006983, BGIOSGA006984, BGIOSGA006987, BGIOSGA006988, BGIOSGA006989, BGIOSGA006991, BGIOSGA006992, BGIOSGA006993, BGIOSGA006994, BGIOSGA006995, BGIOSGA006996, BGIOSGA006997, BGIOSGA006999, BGIOSGA007000, BGIOSGA007001, BGIOSGA007003, BGIOSGA007004, BGIOSGA007007, BGIOSGA007010, BGIOSGA007011, BGIOSGA007012,
BGIOSGA007013, BGIOSGA007014, BGIOSGA007016, BGIOSGA007018, BGIOSGA007021, BGIOSGA007022, BGIOSGA007023, BGIOSGA007024, BGIOSGA007026, BGIOSGA007027, BGIOSGA007028, BGIOSGA007029, BGIOSGA007030, BGIOSGA007031, BGIOSGA007033, BGIOSGA007035, BGIOSGA007036, BGIOSGA007037, BGIOSGA007038, BGIOSGA007040, BGIOSGA007041, BGIOSGA007042, BGIOSGA007043, BGIOSGA007044, BGIOSGA007046,
BGIOSGA007050, BGIOSGA007051, BGIOSGA007052, BGIOSGA007054, BGIOSGA007057, BGIOSGA007058, BGIOSGA007061, BGIOSGA007065, BGIOSGA007070, BGIOSGA007073, BGIOSGA007078, BGIOSGA007079, BGIOSGA007080, BGIOSGA007084, BGIOSGA007088, BGIOSGA007090, BGIOSGA007091, BGIOSGA007092, BGIOSGA007093, BGIOSGA007094, BGIOSGA007095, BGIOSGA007096, BGIOSGA007097, BGIOSGA007103, BGIOSGA007106,
BGIOSGA007123, BGIOSGA007125, BGIOSGA007126, BGIOSGA007127, BGIOSGA007128, BGIOSGA007130, BGIOSGA007132, BGIOSGA007133, BGIOSGA007134, BGIOSGA007137, BGIOSGA007138, BGIOSGA007142, BGIOSGA007143, BGIOSGA007144, BGIOSGA007147, BGIOSGA007148, BGIOSGA007149, BGIOSGA007150, BGIOSGA007151, BGIOSGA007152, BGIOSGA007153, BGIOSGA007157, BGIOSGA007160, BGIOSGA007161, BGIOSGA007164,
BGIOSGA007167, BGIOSGA007168, BGIOSGA007169, BGIOSGA007170, BGIOSGA007171, BGIOSGA007173, BGIOSGA007175, BGIOSGA007180, BGIOSGA007182, BGIOSGA007183, BGIOSGA007184, BGIOSGA007185, BGIOSGA007186, BGIOSGA007188, BGIOSGA007191, BGIOSGA007192, BGIOSGA007193, BGIOSGA007194, BGIOSGA007196, BGIOSGA007203, BGIOSGA007204, BGIOSGA007206, BGIOSGA007207, BGIOSGA007208, BGIOSGA007209,
BGIOSGA007212, BGIOSGA007215, BGIOSGA007216, BGIOSGA007217, BGIOSGA007218, BGIOSGA007219, BGIOSGA007220, BGIOSGA007221, BGIOSGA007222, BGIOSGA007224, BGIOSGA007227, BGIOSGA007228, BGIOSGA007230, BGIOSGA007233, BGIOSGA007235, BGIOSGA007236, BGIOSGA007238, BGIOSGA007244, BGIOSGA007246, BGIOSGA007247, BGIOSGA007248, BGIOSGA007251, BGIOSGA007253, BGIOSGA007256, BGIOSGA007257,
BGIOSGA007259, BGIOSGA007264, BGIOSGA007268, BGIOSGA007269, BGIOSGA007270, BGIOSGA007271, BGIOSGA007275, BGIOSGA007276, BGIOSGA007277, BGIOSGA007280, BGIOSGA007281, BGIOSGA007284, BGIOSGA007288, BGIOSGA007289, BGIOSGA007291, BGIOSGA007292, BGIOSGA007293, BGIOSGA007294, BGIOSGA007295, BGIOSGA007298, BGIOSGA007299, BGIOSGA007301, BGIOSGA007303, BGIOSGA007306, BGIOSGA007308,
BGIOSGA007309, BGIOSGA007310, BGIOSGA007312, BGIOSGA007313, BGIOSGA007317, BGIOSGA007318, BGIOSGA007319, BGIOSGA007320, BGIOSGA007322, BGIOSGA007324, BGIOSGA007326, BGIOSGA007329, BGIOSGA007330, BGIOSGA007331, BGIOSGA007333, BGIOSGA007335, BGIOSGA007336, BGIOSGA007337, BGIOSGA007338, BGIOSGA007339, BGIOSGA007340, BGIOSGA007344, BGIOSGA007345, BGIOSGA007347, BGIOSGA007349,
BGIOSGA007351, BGIOSGA007352, BGIOSGA007353, BGIOSGA007357, BGIOSGA007360, BGIOSGA007364, BGIOSGA007369, BGIOSGA007370, BGIOSGA007371, BGIOSGA007373, BGIOSGA007378, BGIOSGA007379, BGIOSGA007380, BGIOSGA007383, BGIOSGA007385, BGIOSGA007386, BGIOSGA007387, BGIOSGA007392, BGIOSGA007393, BGIOSGA007398, BGIOSGA007400, BGIOSGA007401, BGIOSGA007403, BGIOSGA007406, BGIOSGA007414,
BGIOSGA007415, BGIOSGA007416, BGIOSGA007417, BGIOSGA007418, BGIOSGA007420, BGIOSGA007422, BGIOSGA007424, BGIOSGA007426, BGIOSGA007428, BGIOSGA007431, BGIOSGA007434, BGIOSGA007435, BGIOSGA007442, BGIOSGA007444, BGIOSGA007445, BGIOSGA007446, BGIOSGA007447, BGIOSGA007450, BGIOSGA007453, BGIOSGA007456, BGIOSGA007458, BGIOSGA007459, BGIOSGA007462, BGIOSGA007463, BGIOSGA007466,
BGIOSGA007468, BGIOSGA007471, BGIOSGA007474, BGIOSGA007479, BGIOSGA007480, BGIOSGA007484, BGIOSGA007485, BGIOSGA007486, BGIOSGA007487, BGIOSGA007489, BGIOSGA007490, BGIOSGA007492, BGIOSGA007493, BGIOSGA007498, BGIOSGA007500, BGIOSGA007501, BGIOSGA007504, BGIOSGA007507, BGIOSGA007511, BGIOSGA007515, BGIOSGA007516, BGIOSGA007517, BGIOSGA007519, BGIOSGA007520, BGIOSGA007526,
BGIOSGA007528, BGIOSGA007530, BGIOSGA007532, BGIOSGA007533, BGIOSGA007534, BGIOSGA007536, BGIOSGA007537, BGIOSGA007539, BGIOSGA007540, BGIOSGA007542, BGIOSGA007543, BGIOSGA007545, BGIOSGA007546, BGIOSGA007548, BGIOSGA007549, BGIOSGA007551, BGIOSGA007552, BGIOSGA007553, BGIOSGA007556, BGIOSGA007557, BGIOSGA007558, BGIOSGA007560, BGIOSGA007561, BGIOSGA007562, BGIOSGA007567,
BGIOSGA007569, BGIOSGA007570, BGIOSGA007571, BGIOSGA007572, BGIOSGA007575, BGIOSGA007576, BGIOSGA007578, BGIOSGA007579, BGIOSGA007581, BGIOSGA007582, BGIOSGA007584, BGIOSGA007591, BGIOSGA007592, BGIOSGA007593, BGIOSGA007595, BGIOSGA007598, BGIOSGA007599, BGIOSGA007600, BGIOSGA007601, BGIOSGA007602, BGIOSGA007604, BGIOSGA007606, BGIOSGA007607, BGIOSGA007609, BGIOSGA007611,
BGIOSGA007613, BGIOSGA007615, BGIOSGA007616, BGIOSGA007619, BGIOSGA007620, BGIOSGA007622, BGIOSGA007628, BGIOSGA007629, BGIOSGA007632, BGIOSGA007633, BGIOSGA007636, BGIOSGA007637, BGIOSGA007638, BGIOSGA007640, BGIOSGA007641, BGIOSGA007642, BGIOSGA007644, BGIOSGA007646, BGIOSGA007649, BGIOSGA007650, BGIOSGA007652, BGIOSGA007655, BGIOSGA007656, BGIOSGA007657, BGIOSGA007658,
BGIOSGA007659, BGIOSGA007660, BGIOSGA007661, BGIOSGA007662, BGIOSGA007663, BGIOSGA007664, BGIOSGA007667, BGIOSGA007668, BGIOSGA007669, BGIOSGA007670, BGIOSGA007671, BGIOSGA007673, BGIOSGA007674, BGIOSGA007675, BGIOSGA007679, BGIOSGA007681, BGIOSGA007682, BGIOSGA007683, BGIOSGA007690, BGIOSGA007691, BGIOSGA007698, BGIOSGA007699, BGIOSGA007703, BGIOSGA007705, BGIOSGA007708,
BGIOSGA007709, BGIOSGA007711, BGIOSGA007713, BGIOSGA007716, BGIOSGA007717, BGIOSGA007719, BGIOSGA007721, BGIOSGA007722, BGIOSGA007723, BGIOSGA007724, BGIOSGA007727, BGIOSGA007728, BGIOSGA007733, BGIOSGA007734, BGIOSGA007739, BGIOSGA007740, BGIOSGA007741, BGIOSGA007742, BGIOSGA007743, BGIOSGA007744, BGIOSGA007745, BGIOSGA007746, BGIOSGA007749, BGIOSGA007750, BGIOSGA007751,
BGIOSGA007753, BGIOSGA007756, BGIOSGA007760, BGIOSGA007761, BGIOSGA007762, BGIOSGA007763, BGIOSGA007764, BGIOSGA007767, BGIOSGA007769, BGIOSGA007770, BGIOSGA007772, BGIOSGA007774, BGIOSGA007776, BGIOSGA007780, BGIOSGA007782, BGIOSGA007785, BGIOSGA007787, BGIOSGA007788, BGIOSGA007793, BGIOSGA007795, BGIOSGA007797, BGIOSGA007798, BGIOSGA007799, BGIOSGA007800, BGIOSGA007807,
BGIOSGA007812, BGIOSGA007817, BGIOSGA007819, BGIOSGA007820, BGIOSGA007821, BGIOSGA007826, BGIOSGA007827, BGIOSGA007829, BGIOSGA007830, BGIOSGA007831, BGIOSGA007832, BGIOSGA007833, BGIOSGA007834, BGIOSGA007835, BGIOSGA007838, BGIOSGA007839, BGIOSGA007840, BGIOSGA007841, BGIOSGA007843, BGIOSGA007844, BGIOSGA007846, BGIOSGA007849, BGIOSGA007851, BGIOSGA007854, BGIOSGA007855,
BGIOSGA007857, BGIOSGA007859, BGIOSGA007861, BGIOSGA007862, BGIOSGA007865, BGIOSGA007870, BGIOSGA007872, BGIOSGA007875, BGIOSGA007876, BGIOSGA007877, BGIOSGA007880, BGIOSGA007881, BGIOSGA007882, BGIOSGA007884, BGIOSGA007885, BGIOSGA007886, BGIOSGA007887, BGIOSGA007888, BGIOSGA007889, BGIOSGA007893, BGIOSGA007895, BGIOSGA007900, BGIOSGA007903, BGIOSGA007908, BGIOSGA007909,
BGIOSGA007911, BGIOSGA007913, BGIOSGA007914, BGIOSGA007916, BGIOSGA007918, BGIOSGA007919, BGIOSGA007920, BGIOSGA007921, BGIOSGA007925, BGIOSGA007926, BGIOSGA007927, BGIOSGA007929, BGIOSGA007930, BGIOSGA007932, BGIOSGA007933, BGIOSGA007936, BGIOSGA007937, BGIOSGA007942, BGIOSGA007945, BGIOSGA007948, BGIOSGA007949, BGIOSGA007950, BGIOSGA007954, BGIOSGA007956, BGIOSGA007959,
BGIOSGA007961, BGIOSGA007963, BGIOSGA007965, BGIOSGA007966, BGIOSGA007967, BGIOSGA007970, BGIOSGA007975, BGIOSGA007976, BGIOSGA007977, BGIOSGA007979, BGIOSGA007980, BGIOSGA007982, BGIOSGA007986, BGIOSGA007988, BGIOSGA007993, BGIOSGA007998, BGIOSGA008002, BGIOSGA008003, BGIOSGA008005, BGIOSGA008014, BGIOSGA008016, BGIOSGA008019, BGIOSGA008020, BGIOSGA008021, BGIOSGA008023,
BGIOSGA008024, BGIOSGA008033, BGIOSGA008035, BGIOSGA008040, BGIOSGA008041, BGIOSGA008043, BGIOSGA008050, BGIOSGA008051, BGIOSGA008054, BGIOSGA008055, BGIOSGA008057, BGIOSGA008058, BGIOSGA008063, BGIOSGA008069, BGIOSGA008070, BGIOSGA008071, BGIOSGA008075, BGIOSGA008076, BGIOSGA008080, BGIOSGA008082, BGIOSGA008083, BGIOSGA008084, BGIOSGA008088, BGIOSGA008091, BGIOSGA008092,
BGIOSGA008094, BGIOSGA008096, BGIOSGA008097, BGIOSGA008098, BGIOSGA008099, BGIOSGA008100, BGIOSGA008102, BGIOSGA008103, BGIOSGA008108, BGIOSGA008111, BGIOSGA008113, BGIOSGA008120, BGIOSGA008121, BGIOSGA008125, BGIOSGA008126, BGIOSGA008129, BGIOSGA008130, BGIOSGA008132, BGIOSGA008136, BGIOSGA008137, BGIOSGA008138, BGIOSGA008140, BGIOSGA008146, BGIOSGA008147, BGIOSGA008148,
BGIOSGA008154, BGIOSGA008157, BGIOSGA008158, BGIOSGA008159, BGIOSGA008161, BGIOSGA008162, BGIOSGA008164, BGIOSGA008172, BGIOSGA008174, BGIOSGA008179, BGIOSGA008181, BGIOSGA008185, BGIOSGA008186, BGIOSGA008187, BGIOSGA008189, BGIOSGA008191, BGIOSGA008193, BGIOSGA008198, BGIOSGA008199, BGIOSGA008200, BGIOSGA008201, BGIOSGA008203, BGIOSGA008204, BGIOSGA008205, BGIOSGA008207,
BGIOSGA008211, BGIOSGA008214, BGIOSGA008225, BGIOSGA008226, BGIOSGA008228, BGIOSGA008229, BGIOSGA008230, BGIOSGA008232, BGIOSGA008235, BGIOSGA008237, BGIOSGA008251, BGIOSGA008252, BGIOSGA008259, BGIOSGA008262, BGIOSGA008264, BGIOSGA008265, BGIOSGA008267, BGIOSGA008271, BGIOSGA008273, BGIOSGA008275, BGIOSGA008278, BGIOSGA008279, BGIOSGA008282, BGIOSGA008284, BGIOSGA008285,
BGIOSGA008286, BGIOSGA008288, BGIOSGA008290, BGIOSGA008292, BGIOSGA008294, BGIOSGA008298, BGIOSGA008299, BGIOSGA008300, BGIOSGA008302, BGIOSGA008308, BGIOSGA008309, BGIOSGA008310, BGIOSGA008315, BGIOSGA008318, BGIOSGA008319, BGIOSGA008320, BGIOSGA008326, BGIOSGA008327, BGIOSGA008328, BGIOSGA008329, BGIOSGA008330, BGIOSGA008331, BGIOSGA008332, BGIOSGA008335, BGIOSGA008337,
BGIOSGA008338, BGIOSGA008339, BGIOSGA008342, BGIOSGA008344, BGIOSGA008350, BGIOSGA008351, BGIOSGA008352, BGIOSGA008354, BGIOSGA008355, BGIOSGA008356, BGIOSGA008357, BGIOSGA008365, BGIOSGA008366, BGIOSGA008372, BGIOSGA008373, BGIOSGA008374, BGIOSGA008375, BGIOSGA008376, BGIOSGA008377, BGIOSGA008379, BGIOSGA008381, BGIOSGA008382, BGIOSGA008383, BGIOSGA008388, BGIOSGA008389,
BGIOSGA008390, BGIOSGA008392, BGIOSGA008395, BGIOSGA008396, BGIOSGA008405, BGIOSGA008406, BGIOSGA008409, BGIOSGA008410, BGIOSGA008411, BGIOSGA008412, BGIOSGA008413, BGIOSGA008414, BGIOSGA008417, BGIOSGA008418, BGIOSGA008420, BGIOSGA008421, BGIOSGA008424, BGIOSGA008426, BGIOSGA008427, BGIOSGA008429, BGIOSGA008430, BGIOSGA008431, BGIOSGA008432, BGIOSGA008434, BGIOSGA008436,
BGIOSGA008438, BGIOSGA008440, BGIOSGA008441, BGIOSGA008442, BGIOSGA008443, BGIOSGA008446, BGIOSGA008447, BGIOSGA008448, BGIOSGA008449, BGIOSGA008451, BGIOSGA008452, BGIOSGA008458, BGIOSGA008461, BGIOSGA008462, BGIOSGA008470, BGIOSGA008471, BGIOSGA008472, BGIOSGA008473, BGIOSGA008476, BGIOSGA008477, BGIOSGA008478, BGIOSGA008480, BGIOSGA008491, BGIOSGA008492, BGIOSGA008495,
BGIOSGA008497, BGIOSGA008498, BGIOSGA008499, BGIOSGA008500, BGIOSGA008501, BGIOSGA008503, BGIOSGA008510, BGIOSGA008511, BGIOSGA008512, BGIOSGA008513, BGIOSGA008519, BGIOSGA008520, BGIOSGA008521, BGIOSGA008526, BGIOSGA008527, BGIOSGA008529, BGIOSGA008530, BGIOSGA008534, BGIOSGA008535, BGIOSGA008537, BGIOSGA008538, BGIOSGA008539, BGIOSGA008541, BGIOSGA008542, BGIOSGA008544,
BGIOSGA008548, BGIOSGA008550, BGIOSGA008551, BGIOSGA008553, BGIOSGA008560, BGIOSGA008561, BGIOSGA008563, BGIOSGA008569, BGIOSGA008572, BGIOSGA008573, BGIOSGA008576, BGIOSGA008578, BGIOSGA008579, BGIOSGA008587, BGIOSGA008589, BGIOSGA008591, BGIOSGA008594, BGIOSGA008595, BGIOSGA008596, BGIOSGA008605, BGIOSGA008606, BGIOSGA008608, BGIOSGA008611, BGIOSGA008612, BGIOSGA008613,
BGIOSGA008617, BGIOSGA008618, BGIOSGA008622, BGIOSGA008623, BGIOSGA008626, BGIOSGA008630, BGIOSGA008631, BGIOSGA008632, BGIOSGA008633, BGIOSGA008635, BGIOSGA008636, BGIOSGA008637, BGIOSGA008638, BGIOSGA008641, BGIOSGA008643, BGIOSGA008644, BGIOSGA008645, BGIOSGA008647, BGIOSGA008657, BGIOSGA008659, BGIOSGA008660, BGIOSGA008661, BGIOSGA008664, BGIOSGA008665, BGIOSGA008668,
BGIOSGA008669, BGIOSGA008673, BGIOSGA008674, BGIOSGA008678, BGIOSGA008679, BGIOSGA008680, BGIOSGA008683, BGIOSGA008687, BGIOSGA008693, BGIOSGA008694, BGIOSGA008696, BGIOSGA008698, BGIOSGA008702, BGIOSGA008704, BGIOSGA008706, BGIOSGA008711, BGIOSGA008712, BGIOSGA008713, BGIOSGA008714, BGIOSGA008715, BGIOSGA008716, BGIOSGA008718, BGIOSGA008720, BGIOSGA008721, BGIOSGA008725,
BGIOSGA008727, BGIOSGA008728, BGIOSGA008730, BGIOSGA008731, BGIOSGA008737, BGIOSGA008739, BGIOSGA008742, BGIOSGA008746, BGIOSGA008747, BGIOSGA008748, BGIOSGA008751, BGIOSGA008754, BGIOSGA008756, BGIOSGA008757, BGIOSGA008758, BGIOSGA008763, BGIOSGA008764, BGIOSGA008766, BGIOSGA008774, BGIOSGA008776, BGIOSGA008778, BGIOSGA008780, BGIOSGA008782, BGIOSGA008783, BGIOSGA008785,
BGIOSGA008788, BGIOSGA008789, BGIOSGA008791, BGIOSGA008795, BGIOSGA008796, BGIOSGA008798, BGIOSGA008803, BGIOSGA008805, BGIOSGA008806, BGIOSGA008810, BGIOSGA008813, BGIOSGA008816, BGIOSGA008818, BGIOSGA008820, BGIOSGA008823, BGIOSGA008825, BGIOSGA008826, BGIOSGA008830, BGIOSGA008831, BGIOSGA008833, BGIOSGA008835, BGIOSGA008836, BGIOSGA008839, BGIOSGA008843, BGIOSGA008844

Regulon: BGIOSGA034227 targets
